Ubiquinone biosynthesis in Bartonella tribocorum CIP 105476

Class: Cofactor biosynthesis. Proteins placed by automatic annotation (unreviewed entries).

Member: 4-hydroxybenzoate polyprenyltransferase (EC 2.5.1.39). Genes: ubiA (BT_0640, A9IQM3)
  all-trans-octaprenyl diphosphate + 4-hydroxybenzoate = 4-hydroxy-3-(all-trans-octaprenyl)benzoate + diphosphate [RHEA:27782]
Other members. Genes: aarF (BT_0039, A9ILA3), ubiH1 (BT_1174, A9IUE1), ubiH2 (BT_2505, A9IZ18)
